Receptor: NPY4R
Organism: Pan troglodytes

Ligands in cell-cell communication lists:
NPY: listed by ConnectomeDB2025; inferred from the human pair; PMID 15966750, 7592911
PPY: listed by ConnectomeDB2025; inferred from the human pair; PMID 16807358, 7592911, 8643460
PYY: listed by ConnectomeDB2025; inferred from the human pair; PMID 7592911